Organism: Pisum sativum
Source: MapMan bin assignment (PLAZA 5.0)

Genes assigned to this bin (1):
- Psat0s5346g0120

MapMan bin: Solute transport > primary active transport > V-type ATPase complex > assembly factor (VMA21)
Identifier: 24.1.1.3
Parent bin: Solute transport > primary active transport > V-type ATPase complex
